DTMP biosynthesis via salvage pathway in Massilia arenae

Class: Pyrimidine metabolism. Proteins placed by automatic annotation (unreviewed entries).

Sub-pathway: dTMP from thymine
Step 1 of 2: thymidine phosphorylase (EC 2.4.2.4); pyrimidine-nucleoside phosphorylase (EC 2.4.2.2). Genes: deoA (FVD38_04995, A0A5C7G0U1)
  thymidine + phosphate = 2-deoxy-alpha-D-ribose 1-phosphate + thymine [RHEA:16037]
